Pathway: Glutathione metabolism - Paenibacillus aurantius
KEGG pathway paun00480
Organism: Paenibacillus aurantius (Prokaryotes > Bacteria > Bacilli > Paenibacillus)
Projected from a reference pathway through KEGG orthologs, so not all of it need apply to this organism.
Class: Metabolism > Metabolism of other amino acids

## Reactions
- 5-Oxoproline => L-Glutamate. ATP + 5-Oxoproline + 2 H2O <=> ADP + Orthophosphate + L-Glutamate (R00251, EC 3.5.2.9). Catalysed by 5-oxoprolinase (ATP-hydrolysing) subunit A: MJA45_13905.
- Glutathione => Glutathione disulfide. Hydrogen peroxide + 2 Glutathione <=> Glutathione disulfide + 2 H2O (R00274, EC 1.11.1.9). Catalysed by glutathione peroxidase: MJA45_26330.
- NADP+ => NADPH. Isocitrate + NADP+ <=> 2-Oxoglutarate + CO2 + NADPH + H+ (R00267, EC 1.1.1.42). Catalysed by isocitrate dehydrogenase: icd (MJA45_20240).
- NADP+ => NADPH. 6-Phospho-D-gluconate + NADP+ <=> D-Ribulose 5-phosphate + CO2 + NADPH + H+ (R01528, EC 1.1.1.44). Catalysed by 6-phosphogluconate dehydrogenase: gndA (MJA45_11550), gnd (MJA45_27300).
- NADP+ => NADPH. beta-D-Glucose 6-phosphate + NADP+ <=> D-Glucono-1,5-lactone 6-phosphate + NADPH + H+ (R02736, EC 1.1.1.363, 1.1.1.49). Catalysed by glucose-6-phosphate 1-dehydrogenase: zwf (MJA45_05525).
- Putrescine => Spermidine. S-Adenosylmethioninamine + Putrescine <=> 5'-Methylthioadenosine + Spermidine (R01920, EC 2.5.1.16). Catalysed by spermidine synthase: speE (MJA45_26215).
- Cadaverine => Aminopropylcadaverine. S-Adenosylmethioninamine + Cadaverine <=> 5'-Methylthioadenosine + Aminopropylcadaverine (R08359, EC 2.5.1.16). Catalysed by spermidine synthase: speE.
